Organism: Mus musculus (translated from human by orthology)

Regulation collected from pathway and interaction resources:
1. Capn1 (Calpain-1 catalytic subunit) acts on [this gene product] [HPRD, HPRD-phos; PMID 12200134]
2. Foxo1 (Forkhead box protein O1) induces transcription of [this gene product] [TFactS; PMID 15632117]
3. Jun (Transcription factor Jun) induces transcription of [this gene product] [NTNU.Curated; PMID 18424262]

Target: Casp14
Identifier: O89094
Protein name: Caspase-14